MapMan bin: Protein modification > glycosylation > C-linked glycosylation
Species: Fragaria vesca
Database: MapMan bin assignment (PLAZA 5.0)
Identifier: 18.1.3
Parent bin: Protein modification > glycosylation
Child terms with annotated genes: Protein modification > glycosylation > C-linked glycosylation > C-glucosyltransferase (CGT) (3)

Protein modification > glycosylation > C-linked glycosylation > C-glucosyltransferase (CGT) (3):
FvH4_6g47570, FvH4_6g47580, FvH4_6g47620
